A KEGG organism pathway
Organism: Corynebacterium anserum (Prokaryotes > Bacteria > Actinomycetota > Corynebacterium)
The steps and any description are KEGG's general ones. This genome's genes are matched to them by orthology.

Reactions:
  Succinate + Quinone => Fumarate + Hydroquinone. Quinone + Succinate <=> Hydroquinone + Fumarate (R02164, EC 1.3.5.1). Catalysed by succinate dehydrogenase flavoprotein subunit: sdhA (GP473_08475); succinate dehydrogenase iron-sulfur subunit: GP473_08470; succinate dehydrogenase cytochrome b subunit: GP473_08480.

Other genes on the map:
  GP473_04165: NAD(P)/FAD-dependent oxidoreductase [K03885; EC 1.6.5.9]
  GP473_03300: Rieske 2Fe-2S domain-containing protein [K03890; EC 7.1.1.8]
  GP473_03305: cytochrome b [K03891; EC 7.1.1.8]
  GP473_03295: c-type cytochrome [K03889; EC 7.1.1.8]
  GP473_04505: protoheme IX farnesyltransferase [K02257; EC 2.5.1.141]
  GP473_03280: cytochrome-c oxidase [K27109; EC 7.1.1.9]
  GP473_03290: cytochrome
  ctaD (GP473_02320): cytochrome c oxidase subunit I [K02274; EC 7.1.1.9]
  GP473_03275: cytochrome
  GP473_04500: heme
  GP473_06030: F0F1 ATP synthase subunit alpha [K02111; EC 7.1.2.2, 7.2.2.1]
  atpD (GP473_06020): F0F1 ATP synthase subunit beta [K02112; EC 7.1.2.2, 7.2.2.1]
  GP473_06025: F0F1 ATP synthase subunit gamma [K02115]
  GP473_06035: F0F1 ATP synthase subunit delta [K02113]
  GP473_06015: F0F1 ATP synthase subunit epsilon [K02114]
  atpB (GP473_06050): F0F1 ATP synthase subunit [K02108]
  GP473_06040: F0F1 ATP synthase subunit
  GP473_06045: ATP synthase F0 subunit

The pathway described above: Oxidative phosphorylation - Corynebacterium anserum
KEGG pathway cans00190
Class: Metabolism > Energy metabolism

Modules complete in this genome:
  Cytochrome bc1 complex respiratory unit (M00151)
  Cytochrome c oxidase, prokaryotes (M00155)
  F-type ATPase, prokaryotes and chloroplasts (M00157)
